Organism: Durio zibethinus
Source: MapMan bin assignment (PLAZA 5.0)

Canonical component alpha (3):
Duzib150G0319, Duzib168G1917, Duzib187G1248

Non-canonical component alpha (8):
Duzib052G0922, Duzib068G0149, Duzib084G0590, Duzib132G0933, Duzib147G0267, Duzib187G1675, Duzib205G0008, Duzib205G0282

Component beta (3):
Duzib248G1446, Duzib132G1223, Duzib052G0149

Component gamma (8):
Duzib052G0941, Duzib168G2099, Duzib187G1358, Duzib133G1543, Duzib211G0265, Duzib212G0042, Duzib150G1133, Duzib138G1466

MapMan bin: Multi-process regulation > G-protein-dependent signalling > heterotrimeric G-protein complex
Identifier: 27.9.2
Parent bin: Multi-process regulation > G-protein-dependent signalling
Child terms with annotated genes: Multi-process regulation > G-protein-dependent signalling > heterotrimeric G-protein complex > canonical component alpha (GPA) (3); Multi-process regulation > G-protein-dependent signalling > heterotrimeric G-protein complex > non-canonical component alpha (XLG) (8); Multi-process regulation > G-protein-dependent signalling > heterotrimeric G-protein complex > component beta (3); Multi-process regulation > G-protein-dependent signalling > heterotrimeric G-protein complex > component gamma (8)
